ADORA3
Organism: Homo sapiens
Evidence: text mining, prediction, high-throughput screens or automatic expansion of pathway diagrams; not curated as such by hand
Identifier: P0DMS8
Protein name: Adenosine receptor A3

Text-mined or predicted regulation:
- Transcription factors without a cited paper, each regulates transcription of ADORA3: CEBPA, CTCF, E2F1, EGR1, ESR1, ETS1, FOXA1, GATA3, HNF4A, SOX2, STAT1, TAL1, TFAP2C [PAZAR, DoRothEA confidence D]; LYL1 [ReMap, DoRothEA confidence D]; SPI1 [ENCODE-proximal, PAZAR, DoRothEA confidence D]